IMP biosynthesis via salvage pathway in Vigna unguiculata

Class: Purine metabolism. Proteins placed by automatic annotation (unreviewed entries).

Sub-pathway: IMP from AMP
Step 1 of 1: AMP deaminase (EC 3.5.4.6). Genes: DEO72_LG2g3038 (A0A4D6L2I4), DEO72_LG8g1488 (A0A4D6MRQ6)
  AMP + H2O + H(+) = IMP + NH4(+) [RHEA:14777]

Sub-pathway: IMP from hypoxanthine
Step 1 of 1: hypoxanthine phosphoribosyltransferase (EC 2.4.2.8). Genes: DEO72_LG9g3066 (A0A4D6N569)
  IMP + diphosphate = hypoxanthine + 5-phospho-alpha-D-ribose 1-diphosphate [RHEA:17973]
